Cell division > cell cycle organisation > cell cycle arrest > regulatory protein (ANAC044/ANAC085)
Spirodela polyrhiza, MapMan bin assignment (MapMan store resource 545)

Identifier: 13.2.6.1
Parent bin: Cell division > cell cycle organisation > cell cycle arrest

Genes assigned to this bin (2):
- spipo15g0028000
- spipo4g0040200
